A KEGG organism pathway
Organism: Halobellus limi (Prokaryotes > Archaea > Methanobacteriota > Halobellus)
Projected from a reference pathway through KEGG orthologs, so not all of it need apply to this organism.

[Genes]
DV707_02180: preprotein translocase subunit SecD [K03072]
DV707_02185: protein translocase subunit SecF [K03074]
secY (DV707_03225): preprotein translocase subunit SecY [K03076]
DV707_01165: signal recognition particle-docking protein FtsY [K03110]
DV707_01180: signal recognition particle protein [K03106; EC 3.6.5.4]
tatA (DV707_00460): twin-arginine translocase TatA/TatE family subunit [K03116]
tatA (DV707_11850): twin-arginine translocase TatA/TatE family subunit [K03116]
DV707_01540: preprotein translocase subunit TatC [K03118]

This pathway is Bacterial secretion system - Halobellus limi.
KEGG pathway hlm03070
Class: Environmental Information Processing > Membrane transport
